MapMan bin: Solute transport > carrier-mediated transport > BART superfamily > AEC family > auxin transporter (PILS)
Species: Asparagus officinalis
Database: MapMan bin assignment (PLAZA 5.0)
Identifier: 24.2.5.2.2
Parent bin: Solute transport > carrier-mediated transport > BART superfamily > AEC family

Genes assigned to this bin (9):
evm.TU.AsparagusV1_07.755.V1.1, evm.TU.AsparagusV1_01.2882.V1.1, evm.TU.AsparagusV1_07.2403.V1.1, evm.TU.AsparagusV1_04.3486.V1.1, evm.TU.AsparagusV1_01.197.V1.1, evm.TU.AsparagusV1_06.685.V1.1, evm.TU.AsparagusV1_05.1475.V1.1, evm.TU.AsparagusV1_04.424.V1.1, evm.TU.AsparagusV1_04.423.V1.1
